S-adenosyl-L-methionine biosynthesis in Streptomyces apricus

Class: Amino-acid biosynthesis. Proteins placed by automatic annotation (unreviewed entries).

Sub-pathway: S-adenosyl-L-methionine from L-methionine
Step 1 of 1: methionine adenosyltransferase (EC 2.5.1.6). Genes: metK (FGF04_08125, A0A5B0BH18)
  L-methionine + ATP + H2O = S-adenosyl-L-methionine + phosphate + diphosphate [RHEA:21080]
